KBase model GCF_000970325.1: Glyoxylate and dicarboxylate metabolism
Organism: Methanococcoides methylutens MM1
5 reactions and 5 genes.
The model file names no subsystems; reactions are grouped by the subsystem or pathway that their identifiers have in BiGG, VMH, KEGG or MetaCyc, so a group may be only a fragment of its pathway.

1. (R,R)-tartrate hydro-lyase (oxaloacetate-forming), EC 4.2.1.32
   Tartrate => H2O + Oxaloacetate  (cytosol)
   Genes: MCMEM_RS04690 or MCMEM_RS04695

2. aldehyde dehydrogenase (glyoxylate, NAD)
   H2O + NAD + Glyoxalate <=> NADH + 2 H+ + Oxalate  (cytosol)
   Genes: MCMEM_RS08600

3. hydrogen-peroxide:hydrogen-peroxide oxidoreductase, EC 1.11.1.21, 1.11.1.6
   2 H2O2 <=> 2 H2O + O2  (cytosol)
   Genes: katG [MCMEM_RS06510]

4. Formate:NAD+ oxidoreductase, EC 1.17.1.9, 1.2.1.2
   NAD + Formate => NADH + CO2  (cytosol)
   Genes: fdhD [MCMEM_RS04545]

5. hydroxypyruvate carboxy-lyase (glycolaldehyde-forming), EC 4.1.1.40
   CO2 + Glycolaldehyde => H+ + Hydroxypyruvate  (cytosol)

Genes: MCMEM_RS04690, MCMEM_RS04695, MCMEM_RS08600, katG, fdhD